# FoxO signaling pathway - Pyrgilauda ruficollis (rufous-necked snowfinch)
KEGG pathway pruf04068
Organism: Pyrgilauda ruficollis (rufous-necked snowfinch) (Eukaryotes > Animals > Birds > Passeriformes)
Derived from the reference map by orthology, which does not show that the pathway is active here.
Class: Environmental Information Processing > Signal transduction

The forkhead box O (FOXO) family of transcription factors regulates the expression of genes in cellular physiological events including apoptosis, cell-cycle control, glucose metabolism, oxidative stress resistance, and longevity. A central regulatory mechanism of FOXO proteins is phosphorylation by the serine-threonine kinase Akt/protein kinase B (Akt/PKB), downstream of phosphatidylinositol 3-kinase (PI3K), in response to insulin or several growth factors. Phosphorylation at three conserved residues results in the export of FOXO proteins from the nucleus to the cytoplasm, thereby decreasing expression of FOXO target genes. In contrast, the stress-activated c-Jun N-terminal kinase (JNK) and the energy sensing AMP-activated protein kinase (AMPK), upon oxidative and nutrient stress stimuli phosphorylate and activate FoxOs. Aside from PKB, JNK and AMPK, FOXOs are regulated by multiple players through several post-translational modifications, including phosphorylation, but also acetylation, methylation and ubiquitylation.

Interactions and regulation (reference wiring, genes placed by orthology)
  Key: -> activation, -| inhibition, => induced expression, =| repressed expression, --- binding, -+- dissociation, ..> indirect effect, -/- lost interaction, ... state change.
  TGFB2/TGFB3 -> TGFBR1/TGFBR2/121356695 [TGFBR2]
  TGFBR1/TGFBR2/121356695 [TGFBR2] -> SMAD3
  ADP -> STK11
  STK11 -> PRKAA1 group (PRKAA1, PRKAA2, PRKAB2, PRKAB1, PRKAG1, PRKAG3, PRKAG2, 121357718 [PRKAA]); FOXO1 group (FOXO1, FOXO3, FOXO4, FOXO6) (phosphorylation)
  PRKAA1 group -> FOXO1 group (phosphorylation)
  AMP -> STK11
  SMAD4/121353526 [SMAD4]/121361270 [SMAD4] -> SMAD3
  MAPK8/MAPK9/MAPK10 -> FOXO1 group (phosphorylation)
  STK4 -> FOXO1 group (phosphorylation)
  NLK -| FOXO1 group (phosphorylation)
  IGF1 -> IGF1R
  IGF1R -> IRS1/IRS2/IRS4
  IRS1/IRS2/IRS4 -> PIK3CD group (PIK3CD, PIK3CA, PIK3CB, PIK3R1, PIK3R2, 121361937 [PIK3R1_2_3])
  PIK3CD group -> Phosphatidylinositol-3,4,5-trisphosphate
  Phosphatidylinositol-3,4,5-trisphosphate -> PDPK1
  PDPK1 -> CHUK/IKBKB; AKT1/AKT3; SGK1/SGK2/121356839 [SGK3] (phosphorylation)
  SGK1/SGK2/121356839 [SGK3] -| FOXO1 group (phosphorylation)
  AKT1/AKT3 -> CHUK/IKBKB (phosphorylation)
  AKT1/AKT3 -| FOXO1 group (phosphorylation)
  CHUK/IKBKB -| FOXO1 group (phosphorylation)
  CHUK/IKBKB -| PTEN
  PTEN -| Phosphatidylinositol-3,4,5-trisphosphate (dephosphorylation)
  INS -> INSR
  INSR -> IRS1/IRS2/IRS4
  SETD7 -| FOXO1 group (methylation)
  L-Glutamate -> GRM1
  GRM1 --- HOMER3/HOMER2/HOMER1; AGAP2
  HOMER3/HOMER2/HOMER1 -> PIK3CD group (indirect effect)
  AGAP2 -> PIK3CD group (indirect effect)
  IL6 -> STAT3 (indirect effect)
  STAT3 -> FOXO1 group
  IL10 -> STAT3 (indirect effect)
  CSNK1E -> FOXO1 group (phosphorylation)
  MAPK13/MAPK14/MAPK11 -> FOXO1 group (phosphorylation)
  USP7 -| FOXO1 group
  FOXO1 group => CCNB2/CCNB3; CCND1/CCND2; CCNG2; 121363772 [CDKN2B]/121363778 [CDKN2B]; CDKN1A; RBL2; PLK1 group (PLK1, PLK2, PLK3, PLK4); GADD45A/GADD45B/GADD45G; FASLG; BCL2L11; TNFSF10; BCL6; BNIP3; ATG12; GABARAPL1/GABARAP/GABARAPL2; CAT; SOD2; ATM; PCK1; G6PC1/G6PC3/G6PC2; IL7R; KLF2; S1PR1/S1PR4; RAG1/RAG2; FBXO32/FBXO25
  EGF -> EGFR
  EGFR -> GRB2
  GRB2 -> SOS2/SOS1
  SOS2/SOS1 -> HRAS/KRAS/NRAS
  HRAS/KRAS/NRAS -> BRAF/RAF1
  BRAF/RAF1 -> MAP2K1/MAP2K2 (phosphorylation)
  MAP2K1/MAP2K2 -> MAPK1 (phosphorylation)
  MAPK1 -| FOXO1 group (phosphorylation)

Genes
  PIK3CD (121349627): phosphatidylinositol 4,5-bisphosphate 3-kinase catalytic subunit delta isoform isoform X1 [K00922; EC 2.7.1.153]
  PIK3CA (121353797): phosphatidylinositol 4,5-bisphosphate 3-kinase catalytic subunit alpha isoform [K00922; EC 2.7.1.153]
  PIK3CB (121364047): phosphatidylinositol 4,5-bisphosphate 3-kinase catalytic subunit beta isoform [K00922; EC 2.7.1.153]
  G6PC1 (121351155): glucose-6-phosphatase catalytic subunit 1 isoform X1 [K01084; EC 3.1.3.9]
  G6PC3 (121352464): glucose-6-phosphatase 3 [K01084; EC 3.1.3.9]
  G6PC2 (121356646): glucose-6-phosphatase 2 [K01084; EC 3.1.3.9]
  PTEN (121356527): phosphatidylinositol 3,4,5-trisphosphate 3-phosphatase and dual-specificity protein phosphatase PTEN [K01110; EC 3.1.3.16, 3.1.3.48, 3.1.3.67]
  PCK1 (121359508): phosphoenolpyruvate carboxykinase, cytosolic [GTP] [K01596; EC 4.1.1.32]
  PIK3R1 (121355311): phosphatidylinositol 3-kinase regulatory subunit alpha isoform X1 [K02649]
  PIK3R2 (121361353): phosphatidylinositol 3-kinase regulatory subunit beta [K02649]
  121361937: phosphoinositide-3-kinase regulatory subunit alpha/beta/delta [K02649]
  HRAS (121360994): GTPase HRas [K02833]
  SOS2 (121348679): son of sevenless homolog 2 [K03099]
  SOS1 (121358630): son of sevenless homolog 1 isoform X1 [K03099]
  CAT (121354756): catalase [K03781; EC 1.11.1.6]
  SKP2 (121352838): S-phase kinase-associated protein 2 isoform X1 [K03875]
  S1PR1 (121362104): sphingosine 1-phosphate receptor 1 [K04288]
  S1PR4 (121361811): sphingosine 1-phosphate receptor 4 [K04293]
  EGF (121360365): pro-epidermal growth factor [K04357]
  EGFR (121352949): epidermal growth factor receptor [K04361; EC 2.7.10.1]
  GRB2 (121363830): growth factor receptor-bound protein 2 [K04364]
  BRAF (121364303): serine/threonine-protein kinase B-raf isoform X1 [K04365; EC 2.7.11.1]
  RAF1 (121349059): RAF proto-oncogene serine/threonine-protein kinase isoform X1 [K04366; EC 2.7.11.1]
  MAP2K1 (121354353): dual specificity mitogen-activated protein kinase kinase 1 [K04368; EC 2.7.12.2]
  MAP2K2 (121349910): dual specificity mitogen-activated protein kinase kinase 2 [K04369; EC 2.7.12.2]
  MAPK1 (121365143): mitogen-activated protein kinase 1 [K04371; EC 2.7.11.24]
  TGFBR2 (121353051): TGF-beta receptor type-2 [K04388; EC 2.7.11.30]
  121356695: TGF-beta receptor type-2-like [K04388; EC 2.7.11.30]
  FASLG (121359744): tumor necrosis factor ligand superfamily member 6 [K04389]
  GADD45A (121356115): growth arrest and DNA damage-inducible protein GADD45 alpha [K04402]
  GADD45B (121361701): growth arrest and DNA damage-inducible protein GADD45 beta [K04402]
  GADD45G (121363946): growth arrest and DNA damage-inducible protein GADD45 gamma [K04402]
  STK4 (121359711): serine/threonine-protein kinase 4 isoform X1 [K04411]
  MAPK8 (121350038): mitogen-activated protein kinase 8 isoform X1 [K04440; EC 2.7.11.24]
  MAPK9 (121361485): mitogen-activated protein kinase 9 isoform X1 [K04440; EC 2.7.11.24]
  MAPK10 (121365224): mitogen-activated protein kinase 10 isoform X1 [K04440; EC 2.7.11.24]
  MAPK13 (121353388): mitogen-activated protein kinase 13 isoform X1 [K04441; EC 2.7.11.24]
  MAPK14 (121353401): mitogen-activated protein kinase 14 isoform X1 [K04441; EC 2.7.11.24]
  MAPK11 (121355781): mitogen-activated protein kinase 11 isoform X1 [K04441; EC 2.7.11.24]
  AKT1 (121358263): RAC-alpha serine/threonine-protein kinase isoform X1 [K04456; EC 2.7.11.1]
  AKT3 (121358719): RAC-gamma serine/threonine-protein kinase isoform X1 [K04456; EC 2.7.11.1]
  CHUK (121358096): inhibitor of nuclear factor kappa-B kinase subunit alpha [K04467; EC 2.7.11.10]
  NLK (121361823): serine/threonine-protein kinase NLK isoform X1 [K04468; EC 2.7.11.24]
  CREBBP (121350843): CREB-binding protein isoform X1 [K04498; EC 2.3.1.48]
  EP300 (121361225): histone acetyltransferase p300 isoform X1 [K04498; EC 2.3.1.48]
  121353526: mothers against decapentaplegic homolog 4 [K04501]
  SMAD4 (121357722): mothers against decapentaplegic homolog 4 isoform X1 [K04501]
  121361270: mothers against decapentaplegic homolog 4 [K04501]
  CCND1 (121349085): G1/S-specific cyclin-D1 [K04503]
  INS (121361012): insulin [K04526]
  INSR (121360714): insulin receptor [K04527; EC 2.7.10.1]
  SOD2 (121354849): superoxide dismutase [Mn], mitochondrial [K04564; EC 1.15.1.1]
  GRM1 (121354867): metabotropic glutamate receptor 1 [K04603]
  TGFBR1 (121349262): TGF-beta receptor type-1 isoform X1 [K04674; EC 2.7.11.30]
  121363772: cyclin-dependent kinase inhibitor 2B [K04685]
  121363778: cyclin-dependent kinase inhibitor 2B [K04685]
  STAT3 (121351062): signal transducer and activator of transcription 3 [K04692]
  TNFSF10 (121353789): tumor necrosis factor ligand superfamily member 10 [K04721]
  ATM (121364252): serine-protein kinase ATM [K04728; EC 2.7.11.1]
  IL7R (121365771): interleukin-7 receptor subunit alpha isoform X1 [K05072]
  IGF1R (121354271): insulin-like growth factor 1 receptor isoform X1 [K05087; EC 2.7.10.1]
  IL6 (121353190): interleukin-6 [K05405]
  IL10 (121349783): interleukin-10 [K05443]
  IGF1 (121363553): insulin-like growth factor I [K05459]
  PDPK1 (121365851): 3-phosphoinositide-dependent protein kinase 1 isoform X1 [K06276; EC 2.7.11.1]
  CDKN1A (121349774): cyclin-dependent kinase inhibitor 1 [K06625]
  PLK1 (121365837): serine/threonine-protein kinase PLK1 [K06631; EC 2.7.11.21]
  MDM2 (121352484): E3 ubiquitin-protein ligase Mdm2 [K06643; EC 2.3.2.27]
  IRS2 (121356275): insulin receptor substrate 2 [K07187]
  IRS4 (121363155): insulin receptor substrate 2 [K07187]
  PRKAA1 (121356199): 5'-AMP-activated protein kinase catalytic subunit alpha-1 [K07198; EC 2.7.11.31]
  121357718: 5'-AMP-activated protein kinase catalytic subunit alpha-1-like isoform X1 [K07198; EC 2.7.11.31]
  PRKAA2 (121361990): 5'-AMP-activated protein kinase catalytic subunit alpha-2 isoform X1 [K07198; EC 2.7.11.31]
  PRKAB2 (121359825): 5'-AMP-activated protein kinase, regulatory beta subunit [K07199]
  PRKAB1 (121365032): 5'-AMP-activated protein kinase, regulatory beta subunit [K07199]
  PRKAG1 (121356313): 5'-AMP-activated protein kinase, regulatory gamma subunit [K07200]
  PRKAG3 (121356765): 5'-AMP-activated protein kinase, regulatory gamma subunit [K07200]
  PRKAG2 (121363728): 5'-AMP-activated protein kinase, regulatory gamma subunit [K07200]
  FOXO1 (121353283): forkhead box protein O1 [K07201]
  IKBKB (121359273): inhibitor of nuclear factor kappa-B kinase subunit beta [K07209; EC 2.7.11.10]
  STK11 (121361588): serine/threonine-protein kinase STK11 [K07298; EC 2.7.11.1]
  KRAS (121354764): GTPase KRas [K07827]
  NRAS (121349762): GTPase NRas [K07828]
  ATG12 (121349037): ubiquitin-like protein ATG12 [K08336]
  GABARAPL1 (121352101): GABA(A) receptor-associated protein [K08341]
  GABARAP (121360512): GABA(A) receptor-associated protein [K08341]
  GABARAPL2 (121362637): GABA(A) receptor-associated protein [K08341]
  PLK2 (121355445): serine/threonine-protein kinase PLK2 [K08861; EC 2.7.11.21]
  PLK3 (121362021): serine/threonine-protein kinase PLK3 [K08862; EC 2.7.11.21]
  PLK4 (121361500): serine/threonine-protein kinase PLK4 [K08863; EC 2.7.11.21]
  CSNK1E (121361139): casein kinase I [K08960; EC 2.7.11.1]
  FOXG1 (121362534): forkhead box protein G [K09385]
  FOXO3 (121359214): forkhead box protein O3 [K09408]
  CCNG2 (121349340): cyclin-G2 [K10146]
  CCND2 (121364327): G1/S-specific cyclin-D2 [K10151]
  FBXO32 (121355432): F-box protein 25/32 [K10305]
  FBXO25 (121358878): F-box protein 25/32 [K10305]
  RAG1 (121360935): V(D)J recombination-activating protein 1 [K10628; EC 2.3.2.27]
  RAG2 (121361006): recombination-activating protein 2 [K10988]
  SIRT1 (121365690): NAD-dependent protein deacetylase sirtuin-1 isoform X1 [K11411; EC 2.3.1.286]
  SETD7 (121354681): histone-lysine N-methyltransferase SETD7 [K11431; EC 2.1.1.364]
  USP7 (121350599): ubiquitin carboxyl-terminal hydrolase 7 isoform X1 [K11838; EC 3.4.19.12]
  FOXO4 (121363256): forkhead box protein O4 [K12358]
  SGK1 (121354838): serine/threonine-protein kinase Sgk1 isoform X1 [K13302; EC 2.7.11.1]
  SGK2 (121359658): serine/threonine-protein kinase Sgk2 [K13303; EC 2.7.11.1]
  121356839: serine/threonine-protein kinase Sgk3 isoform X1 [K13304; EC 2.7.11.1]
  TGFB2 (121358714): transforming growth factor beta-2 proprotein [K13376]
  TGFB3 (121355988): transforming growth factor beta-3 proprotein [K13377]
  HOMER3 (121352694): homer [K15010]
  HOMER2 (121354361): homer [K15010]
  HOMER1 (121355372): homer [K15010]
  BNIP3 (121350065): BCL2/adenovirus E1B 19 kDa protein-interacting protein 3 [K15464]
  BCL6 (121353769): B-cell lymphoma 6 protein [K15618]
  IRS1 (121357951): insulin receptor substrate 1 [K16172]
  RBL2 (121348771): retinoblastoma-like protein 2 isoform X1 [K16332]
  BCL2L11 (121357010): bcl-2-like protein 11 [K16341]
  KLF2 (121349914): krueppel-like factor 2 [K17845]
  FOXO6 (121359945): forkhead box protein O6 [K17847]
  AGAP2 (121356343): Arf-GAP with GTPase, ANK repeat and PH domain-containing protein 2 [K17848]
  CCNB2 (121354608): G2/mitotic-specific cyclin-B2 [K21770]
  CCNB3 (121362831): G2/mitotic-specific cyclin-B3 [K21771]
  SMAD3 (121354426): mothers against decapentaplegic homolog 3 isoform X1 [K23605]
